Aory_draft (panAsp-GEM): Uptake reactions (Other)
Organism: Aspergillus oryzae
6 reactions.

Boundary reactions, extracellular space, enters the system: CO2; NH3; oxygen; phosphate; sulfite.

Boundary reactions, extracellular space, closed by default: nitrate.